MapMan bin: Cell cycle organisation > cell cycle control > cyclin-dependent regulation > cyclin-dependent protein kinase inhibitor activities > inhibitor (KRP/ICK)
Species: Setaria viridis
Database: MapMan bin assignment (PLAZA 5.0)
Identifier: 13.1.1.3.1
Parent bin: Cell cycle organisation > cell cycle control > cyclin-dependent regulation > cyclin-dependent protein kinase inhibitor activities

Genes assigned to this bin (6):
LOC117835921 LOC117840469 LOC117840996 LOC117851817 LOC117866896 Sevir.2G241551
